# RNA biosynthesis > transcriptional regulation > GRF-GIF transcription factor complex > cofactor component GIF

Organism: Punica granatum
Source: MapMan bin assignment (PLAZA 5.0)

Genes assigned to this bin (2):
- PGR102G3010
- PGR142G1355

Identifier: 15.5.50.2
Parent bin: RNA biosynthesis > transcriptional regulation > GRF-GIF transcription factor complex
